L-serine biosynthesis in Grallaria varia

Class: Amino-acid biosynthesis. Proteins placed by automatic annotation (unreviewed entries).

Sub-pathway: L-serine from 3-phospho-D-glycerate
Step 1 of 3: phosphoglycerate dehydrogenase (EC 1.1.1.95). Genes: Phgdh (GRAVAR_R05930, A0A7K8ZCL5)
  (2R)-3-phosphoglycerate + NAD(+) = 3-phosphooxypyruvate + NADH + H(+) [RHEA:12641]
Step 2 of 3: phosphoserine transaminase (EC 2.6.1.52). Genes: Psat1 (GRAVAR_R05610, A0A7K9AB83)
  O-phospho-L-serine + 2-oxoglutarate = 3-phosphooxypyruvate + L-glutamate [RHEA:14329]
Step 3 of 3: phosphoserine phosphatase (EC 3.1.3.3). Genes: Psph (GRAVAR_R01983, A0A7K8ZTA3)
  O-phospho-D-serine + H2O = D-serine + phosphate [RHEA:24873]
  O-phospho-L-serine + H2O = L-serine + phosphate [RHEA:21208]
